A KEGG organism pathway
Organism: Occallatibacter riparius (Prokaryotes > Bacteria > Acidobacteriota > Occallatibacter)
Genes are placed on KEGG's reference pathway by orthology. The organism may not use every step.
Only part of this genome's gene assignments is listed here.

[Reaction sequence 1]
1. Acetyl-CoA <=> Acetyl phosphate. Acetyl-CoA + Orthophosphate <=> CoA + Acetyl phosphate (R00230, EC 2.3.1.8). Catalysed by phosphate acetyltransferase: MOP44_09020, MOP44_13745.
2. Acetyl phosphate <=> Acetate. ATP + Acetate <=> ADP + Acetyl phosphate (R00315, EC 2.7.2.1). Catalysed by acetate kinase: MOP44_09015, MOP44_26515.

[Reaction sequence 2 (genes listed for only part of it)]
1. Acetyl-CoA => Pyruvate. 2 Reduced ferredoxin + Acetyl-CoA + CO2 + 2 H+ <=> 2 Oxidized ferredoxin + Pyruvate + CoA (R01196, EC 1.2.7.1, 1.2.7.11). Catalysed by 2-oxoglutarate/2-oxoacid ferredoxin oxidoreductase subunit alpha: MOP44_14870; pyruvate-ferredoxin/flavodoxin oxidoreductase: nifJ (MOP44_23920). Alternatively: Pyruvate + CoA + Oxidized flavodoxin <=> Acetyl-CoA + CO2 + Reduced flavodoxin (R10866, EC 1.2.8.1). Catalysed by pyruvate-ferredoxin/flavodoxin oxidoreductase: nifJ.
2. Pyruvate => Phosphoenolpyruvate. ATP + Pyruvate + Orthophosphate <=> AMP + Phosphoenolpyruvate + Diphosphate (R00206, EC 2.7.9.1). Catalysed by pyruvate, orthophosphate dikinase: ppdK (MOP44_19485).
3. Phosphoenolpyruvate => Oxaloacetate. Reaction R00345.
4. Oxaloacetate => (S)-Malate. (S)-Malate + NAD+ <=> Oxaloacetate + NADH + H+ (R00342, EC 1.1.1.37). Catalysed by malate dehydrogenase: mdh (MOP44_21980).
5. (S)-Malate <=> Fumarate. (S)-Malate <=> Fumarate + H2O (R01082, EC 4.2.1.2). Catalysed by fumarate hydratase, class II: fumC (MOP44_17050).
6. Fumarate <=> Succinate. Quinone + Succinate <=> Hydroquinone + Fumarate (R02164, EC 1.3.5.1). Catalysed by succinate dehydrogenase flavoprotein subunit: sdhA (MOP44_22830); succinate dehydrogenase iron-sulfur subunit: sdhB (MOP44_22835).
7. Succinate => Succinyl-CoA. ATP + Succinate + CoA <=> ADP + Orthophosphate + Succinyl-CoA (R00405, EC 6.2.1.5). Catalysed by succinyl-CoA synthetase alpha subunit: sucD (MOP44_05355); succinyl-CoA synthetase beta subunit: sucC (MOP44_05360).
8. Succinyl-CoA => 2-Oxoglutarate. 2 Reduced ferredoxin + Succinyl-CoA + CO2 + 2 H+ <=> 2 Oxidized ferredoxin + 2-Oxoglutarate + CoA (R01197, EC 1.2.7.11, 1.2.7.3). Catalysed by 2-oxoglutarate/2-oxoacid ferredoxin oxidoreductase subunit alpha: MOP44_14870.
9. 2-Oxoglutarate => Isocitrate. Reaction R00267.
10. Isocitrate => cis-Aconitate. Isocitrate <=> cis-Aconitate + H2O (R01900, EC 4.2.1.3). Catalysed by aconitate hydratase A / 2-methylisocitrate dehydratase: acnA (MOP44_03170).
11. cis-Aconitate => Citrate. Citrate <=> cis-Aconitate + H2O (R01325, EC 4.2.1.3). Catalysed by aconitate hydratase A / 2-methylisocitrate dehydratase: acnA.
12. Citrate => (3S)-Citryl-CoA. Reaction R01322.
13. (3S)-Citryl-CoA => Oxaloacetate + Acetyl-CoA. Reaction R00354.

[Further reactions]
- Acetyl-CoA => Malonyl-CoA. ATP + Acetyl-CoA + HCO3- <=> ADP + Orthophosphate + Malonyl-CoA (R00742, EC 6.4.1.2). Catalysed by acetyl-CoA carboxylase, biotin carboxylase subunit: accC (MOP44_17915); acetyl-CoA carboxylase carboxyl transferase subunit alpha: MOP44_18650; acetyl-CoA carboxylase carboxyl transferase subunit beta: accD (MOP44_05745); acetyl-CoA carboxylase biotin carboxyl carrier protein: accB (MOP44_17910).
- (S)-Methylmalonyl-CoA => (R)-Methylmalonyl-CoA. (R)-Methylmalonyl-CoA <=> (S)-Methylmalonyl-CoA (R02765, EC 5.1.99.1). Catalysed by methylmalonyl-CoA/ethylmalonyl-CoA epimerase: MOP44_07630.
- (R)-Methylmalonyl-CoA <=> Succinyl-CoA (R00833, EC 5.4.99.2). Catalysed by methylmalonyl-CoA mutase: scpA (MOP44_07635).
- Acetoacetyl-CoA => Acetyl-CoA. 2 Acetyl-CoA <=> CoA + Acetoacetyl-CoA (R00238, EC 2.3.1.9). Catalysed by acetyl-CoA C-acetyltransferase: MOP44_12035, bktB (MOP44_16065).
- 5,10-Methylenetetrahydrofolate => 5-Methyltetrahydrofolate. 5-Methyltetrahydrofolate + NAD+ <=> 5,10-Methylenetetrahydrofolate + NADH + H+ (R07168, EC 1.5.1.54). Catalysed by methylenetetrahydrofolate reductase (NADH): metF (MOP44_09605).
- Acetate => Acetyl-CoA. ATP + Acetate + CoA <=> AMP + Diphosphate + Acetyl-CoA (R00235, EC 6.2.1.1). Catalysed by acetyl-CoA synthetase: acs (MOP44_26550).

This pathway is Carbon fixation pathways in prokaryotes - Occallatibacter riparius.
KEGG pathway orp00720
Class: Metabolism > Energy metabolism

[Modules complete in this genome]
- Phosphate acetyltransferase-acetate kinase pathway, acetyl-CoA => acetate (M00579)
